A KEGG organism pathway
Organism: Okeanomitos corallinicola (Prokaryotes > Bacteria > Cyanobacteriota > Okeanomitos)
Projected from a reference pathway through KEGG orthologs, so not all of it need apply to this organism.
Only part of this genome's gene assignments is listed here.

## Genes
  metH (WJM97_19990): 5-methyltetrahydrofolate--homocysteine methyltransferase [K00548; EC 2.1.1.13]
  glyA (WJM97_17495): glycine hydroxymethyltransferase [K00600; EC 2.1.2.1]

This pathway is Folate transport and metabolism - Okeanomitos corallinicola.
KEGG pathway ocf04981
Class: Organismal Systems > Digestive system
